Pentose phosphate pathway in Moorena bouillonii PNG

Class: Carbohydrate degradation. Proteins placed by automatic annotation (unreviewed entries).

Sub-pathway: D-ribose 5-phosphate from D-ribulose 5-phosphate (non-oxidative stage)
Step 1 of 1: ribose-5-phosphate isomerase (EC 5.3.1.6). Genes: rpiA (BJP37_30775, A0A1U7N9Z3)
  aldehydo-D-ribose 5-phosphate = D-ribulose 5-phosphate [RHEA:14657]

Sub-pathway: D-glyceraldehyde 3-phosphate and beta-D-fructose 6-phosphate from D-ribose 5-phosphate and D-xylulose 5-phosphate (non-oxidative stage)
Step 2 of 3: transaldolase (EC 2.2.1.2). Genes: tal (BJP37_23675, A0A1U7N6I9)
  D-sedoheptulose 7-phosphate + D-glyceraldehyde 3-phosphate = D-erythrose 4-phosphate + beta-D-fructose 6-phosphate [RHEA:17053]

Sub-pathway: D-ribulose 5-phosphate from D-glucose 6-phosphate (oxidative stage)
Step 1 of 3: glucose-6-phosphate dehydrogenase (NADP(+)) (EC 1.1.1.49); glucose-6-phosphate dehydrogenase [NAD(P)(+)] (EC 1.1.1.363). Genes: zwf (BJP37_23670, A0A1U7N6K2)
  D-glucose 6-phosphate + NADP(+) = 6-phospho-D-glucono-1,5-lactone + NADPH + H(+) [RHEA:15841]
Step 2 of 3: 6-phosphogluconolactonase (EC 3.1.1.31). Genes: pgl (BJP37_12670, A0A1U7N1A7)
  6-phospho-D-glucono-1,5-lactone + H2O = 6-phospho-D-gluconate + H(+) [RHEA:12556]
Step 3 of 3: phosphogluconate dehydrogenase (NADP(+)-dependent, decarboxylating) (EC 1.1.1.44). Genes: BJP37_18750 (A0A1U7N471)
  6-phospho-D-gluconate + NADP(+) = D-ribulose 5-phosphate + CO2 + NADPH [RHEA:10116]
